Chromatin organisation > nucleosome remodeling > ISWI chromatin remodeling complexes > ISWI-CRA complex > component ARID5
Brachypodium distachyon, MapMan bin assignment (PLAZA 5.0)

Identifier: 12.4.2.3.2
Parent bin: Chromatin organisation > nucleosome remodeling > ISWI chromatin remodeling complexes > ISWI-CRA complex

Genes assigned to this bin (3):
- LOC100821621 (AT-rich interactive domain-containing protein 4)
- LOC100824739 (AT-rich interactive domain-containing protein 4)
- LOC100844696 (AT-rich interactive domain-containing protein 4)
